spermine and spermidine degradation III

Organism: Vitis vinifera
Source: GrapeCyc enzyme list, placed on PMN pathways by enzyme name (computationally predicted pathway/genome database)

Identifier: PWY-6441
Synonyms: polyamine degradation III
Pathway class: Spermine and Spermidine Degradation
Evidence in the reference record: computational

Summary (from the reference record of this pathway):
General Background Polyamines are widespread in both prokaryotes and eukaryotes, with spermine, spermidine, and putrescine being the most abundant ones. Polyamines play important roles in cell growth and differentiation, in responses to abiotic stress such as potassium deficiency, osmotic shock, drought and salt stress, and in plant-pathogen interactions. In plants, polyamines can be degraded via two routes, the so-called terminal catabolic pathway and the back-conversion pathway. In both cases, H2O2 was produced as a by-product. In the terminal catabolic pathway, plant apoplastic polyamine oxidases (PAOs) oxidize spermine and spermidine to 1,3-diaminopropane, H2O2 and the corresponding aminoaldehydes. These compounds cannot be converted directly to other polyamines. Therefore, this route is referred to as the terminal catabolic pathway [PMID 16406305]. In the back-conversion pathway, polyamines are interconverted. The peroxisome-localized PAOs oxidize spermine to spermidine, and consequently oxidize spermidine to putrescine [PMID 18583528]. Putrescine can be further degraded by putrescine oxidase (see putrescine degradation IV). About This Pathway In the back-conversion pathway, unlike in mammals where acetyl-derivatives of spermine and spemidine are the best substrates of PAOs, the plant PAOs characterized so far act much better on spermine and/or spermidine than their acetyl-derivatives [PMID 18583528, 18703589, 16778015].

Reaction steps:
1. spermine + dioxygen + H2O => spermidine + 3-aminopropanal + hydrogen peroxide (EC 1.5.3.17, 1.5.3.16; RXN-9015)
   enzyme: spermine oxidase, encoded by Vitvi18g01059, Vitvi03g01141, Vitvi13g00661, Vitvi13g01673, Vitvi19g01899, Vitvi11g00175, Vitvi04g00943, Vitvi12g00097, Vitvi17g01658, Vitvi01g00739, Vitvi01g00740, Vitvi01g00741, Vitvi01g00742, Vitvi17g04362
2. spermidine + dioxygen + H2O => putrescine + 3-aminopropanal + hydrogen peroxide (EC 1.5.3.17; RXN-12089)
   enzyme: spermidine oxidase, encoded by Vitvi18g01059, Vitvi03g01141, Vitvi13g00661, Vitvi13g01673, Vitvi19g01899, Vitvi11g00175, Vitvi04g00943, Vitvi12g00097, Vitvi17g01658, Vitvi01g00739, Vitvi01g00740, Vitvi01g00741, Vitvi01g00742, Vitvi17g04362

Genes (14): Vitvi18g01059, Vitvi03g01141, Vitvi13g00661, Vitvi13g01673, Vitvi19g01899, Vitvi11g00175, Vitvi04g00943, Vitvi12g00097, Vitvi17g01658, Vitvi01g00739, Vitvi01g00740, Vitvi01g00741, Vitvi01g00742, Vitvi17g04362
